Organism: Klebsiella terrigena. Proteins placed by automatic annotation (unreviewed entries).

Sub-pathway: KDO(2)-lipid A from CMP-3-deoxy-D-manno-octulosonate and lipid IV(A)
Step 3 of 4: Kdo2-lipid IVA acyltransferase (EC 2.3.1.241). Genes: htrB_2 (NCTC9997_04056, A0A4U9DDE7), htrB_3 (NCTC9997_04755, A0A6D1SAP2)
  an alpha-Kdo-(2->4)-alpha-Kdo-(2->6)-lipid IVA + a fatty acyl-[ACP] = an alpha-Kdo-(2->4)-alpha-Kdo-(2->6)-(acyl)-lipid IVA + holo-[ACP] [RHEA:69396]
Step 4 of 4: acyl-Kdo2-lipid IVA acyltransferase (EC 2.3.1.243). Genes: msbB (NCTC9997_02384, A0A7Z8Z8L3)
  an alpha-Kdo-(2->4)-alpha-Kdo-(2->6)-(acyl)-lipid IVA + a fatty acyl-[ACP] = an alpha-Kdo-(2->4)-alpha-Kdo-(2->6)-lipid A + holo-[ACP] [RHEA:69400]

Not placed at a step:
Other members. Genes: acpP_2 (NCTC9997_04030, A0A4U9DCZ6)

Pathway: KDO(2)-lipid A biosynthesis (glycolipid biosynthesis) in Klebsiella terrigena.
